Peptide metabolism in Bacteroides fragilis BOB25
Subsystem of AGORA2 Bacteroides fragilis BOB25, a genome-scale metabolic model of Bacteroides fragilis BOB25, version 2.01. It holds 18 reactions and 5 genes.

- L-alanyl-L-aspartate + H2O <-> L-alanine + L-aspartate in the cytosol. Hydrolysis of L-alanyl-L-aspartate (EC 3.4.11.23), encoded by (Bacteroides_fragilis_BOB25__.RAST.CDS.2463 or Bacteroides_fragilis_BOB25__.RAST.CDS.4134) or Bacteroides_fragilis_BOB25__.RAST.CDS.577 or (Bacteroides_fragilis_BOB25__.RAST.CDS.3008 or Bacteroides_fragilis_BOB25__.RAST.CDS.702).
- L-alanyl-L-glutamine + H2O <-> L-alanine + L-glutamine in the cytosol. Hydrolysis of L-alanyl-L-glutamine (EC 3.4.11.23), encoded by (Bacteroides_fragilis_BOB25__.RAST.CDS.2463 or Bacteroides_fragilis_BOB25__.RAST.CDS.4134) or Bacteroides_fragilis_BOB25__.RAST.CDS.577 or (Bacteroides_fragilis_BOB25__.RAST.CDS.3008 or Bacteroides_fragilis_BOB25__.RAST.CDS.702).
- L-alanyl-L-glutamate + H2O <-> L-alanine + L-glutamate in the cytosol. Hydrolysis of L-alanyl-L-glutamate (EC 3.4.11.23), encoded by (Bacteroides_fragilis_BOB25__.RAST.CDS.4134 or Bacteroides_fragilis_BOB25__.RAST.CDS.2463) or Bacteroides_fragilis_BOB25__.RAST.CDS.577 or (Bacteroides_fragilis_BOB25__.RAST.CDS.702 or Bacteroides_fragilis_BOB25__.RAST.CDS.3008).
- L-alanylglycine + H2O <-> L-alanine + Glycine in the cytosol. Hydrolysis of L-alanylglycine (EC 3.4.11.23), encoded by (Bacteroides_fragilis_BOB25__.RAST.CDS.2463 or Bacteroides_fragilis_BOB25__.RAST.CDS.4134) or Bacteroides_fragilis_BOB25__.RAST.CDS.577 or (Bacteroides_fragilis_BOB25__.RAST.CDS.3008 or Bacteroides_fragilis_BOB25__.RAST.CDS.702).
- L-alanyl-L-histidine + H2O <-> L-alanine + L-histidine in the cytosol. Hydrolysis of L-alanyl-L-histidine (EC 3.4.11.23), encoded by (Bacteroides_fragilis_BOB25__.RAST.CDS.4134 or Bacteroides_fragilis_BOB25__.RAST.CDS.2463) or Bacteroides_fragilis_BOB25__.RAST.CDS.577 or (Bacteroides_fragilis_BOB25__.RAST.CDS.3008 or Bacteroides_fragilis_BOB25__.RAST.CDS.702).
- L-alanyl-L-leucine + H2O <-> L-alanine + L-leucine in the cytosol. Hydrolysis of L-alanyl-L-leucine (EC 3.4.11.23), encoded by (Bacteroides_fragilis_BOB25__.RAST.CDS.4134 or Bacteroides_fragilis_BOB25__.RAST.CDS.2463) or Bacteroides_fragilis_BOB25__.RAST.CDS.577 or (Bacteroides_fragilis_BOB25__.RAST.CDS.3008 or Bacteroides_fragilis_BOB25__.RAST.CDS.702).
- L-alanyl-L-threonine + H2O <-> L-alanine + L-threonine in the cytosol. Hydrolysis of L-alanyl-L-threonine (EC 3.4.11.23), encoded by (Bacteroides_fragilis_BOB25__.RAST.CDS.2463 or Bacteroides_fragilis_BOB25__.RAST.CDS.4134) or Bacteroides_fragilis_BOB25__.RAST.CDS.577 or (Bacteroides_fragilis_BOB25__.RAST.CDS.702 or Bacteroides_fragilis_BOB25__.RAST.CDS.3008).
- H2O + L-methionyl-L-alanine <-> L-alanine + L-methionine in the cytosol. Hydrolysis of L-methionyl-L-alanine (EC 3.4.11.23), encoded by (Bacteroides_fragilis_BOB25__.RAST.CDS.4134 or Bacteroides_fragilis_BOB25__.RAST.CDS.2463) or Bacteroides_fragilis_BOB25__.RAST.CDS.577 or (Bacteroides_fragilis_BOB25__.RAST.CDS.702 or Bacteroides_fragilis_BOB25__.RAST.CDS.3008).
- Glycyl-L-methionine + H2O <-> Glycine + L-methionine in the cytosol. Hydrolysis of Glycyl-L-methionine (EC 3.4.11.23), encoded by (Bacteroides_fragilis_BOB25__.RAST.CDS.4134 or Bacteroides_fragilis_BOB25__.RAST.CDS.2463) or Bacteroides_fragilis_BOB25__.RAST.CDS.577 or (Bacteroides_fragilis_BOB25__.RAST.CDS.702 or Bacteroides_fragilis_BOB25__.RAST.CDS.3008).
- Glycyl-L-asparagine + H2O <-> L-asparagine + Glycine in the cytosol. Hydrolysis of Glycyl-L-asparagine (EC 3.4.11.23), encoded by (Bacteroides_fragilis_BOB25__.RAST.CDS.4134 or Bacteroides_fragilis_BOB25__.RAST.CDS.2463) or Bacteroides_fragilis_BOB25__.RAST.CDS.577 or (Bacteroides_fragilis_BOB25__.RAST.CDS.702 or Bacteroides_fragilis_BOB25__.RAST.CDS.3008).
- Glycyl-L-aspartate + H2O <-> L-aspartate + Glycine in the cytosol. Hydrolysis of Glycyl-L-aspartate (EC 3.4.11.23), encoded by (Bacteroides_fragilis_BOB25__.RAST.CDS.2463 or Bacteroides_fragilis_BOB25__.RAST.CDS.4134) or Bacteroides_fragilis_BOB25__.RAST.CDS.577 or (Bacteroides_fragilis_BOB25__.RAST.CDS.702 or Bacteroides_fragilis_BOB25__.RAST.CDS.3008).
- Glycyl-L-glutamine + H2O <-> L-glutamine + Glycine in the cytosol. Hydrolysis of Glycyl-L-glutamine (EC 3.4.11.23), encoded by (Bacteroides_fragilis_BOB25__.RAST.CDS.2463 or Bacteroides_fragilis_BOB25__.RAST.CDS.4134) or Bacteroides_fragilis_BOB25__.RAST.CDS.577 or (Bacteroides_fragilis_BOB25__.RAST.CDS.702 or Bacteroides_fragilis_BOB25__.RAST.CDS.3008).
- Glycyl-L-glutamate + H2O <-> L-glutamate + Glycine in the cytosol. Hydrolysis of Glycyl-L-glutamate (EC 3.4.11.23), encoded by (Bacteroides_fragilis_BOB25__.RAST.CDS.2463 or Bacteroides_fragilis_BOB25__.RAST.CDS.4134) or Bacteroides_fragilis_BOB25__.RAST.CDS.577 or (Bacteroides_fragilis_BOB25__.RAST.CDS.3008 or Bacteroides_fragilis_BOB25__.RAST.CDS.702).
- Glycylleucine + H2O <-> Glycine + L-leucine in the cytosol. Hydrolysis of Glycylleucine (EC 3.4.11.2), encoded by (Bacteroides_fragilis_BOB25__.RAST.CDS.4134 or Bacteroides_fragilis_BOB25__.RAST.CDS.2463) or Bacteroides_fragilis_BOB25__.RAST.CDS.577 or (Bacteroides_fragilis_BOB25__.RAST.CDS.702 or Bacteroides_fragilis_BOB25__.RAST.CDS.3008).
- Glycylphenylalanine + H2O <-> Glycine + L-phenylalanine in the cytosol. Hydrolysis of Glycylphenylalanine (EC 3.4.11.2), encoded by (Bacteroides_fragilis_BOB25__.RAST.CDS.2463 or Bacteroides_fragilis_BOB25__.RAST.CDS.4134) or Bacteroides_fragilis_BOB25__.RAST.CDS.577 or (Bacteroides_fragilis_BOB25__.RAST.CDS.702 or Bacteroides_fragilis_BOB25__.RAST.CDS.3008).
- Glycylproline + H2O <-> Glycine + L-proline in the cytosol. Hydrolysis of Prolylglycine (EC 3.4.13.18), encoded by (Bacteroides_fragilis_BOB25__.RAST.CDS.4134 or Bacteroides_fragilis_BOB25__.RAST.CDS.2463) or Bacteroides_fragilis_BOB25__.RAST.CDS.577 or (Bacteroides_fragilis_BOB25__.RAST.CDS.702 or Bacteroides_fragilis_BOB25__.RAST.CDS.3008).
- Glycyl-L-tyrosine + H2O <-> Glycine + L-tyrosine in the cytosol. Hydrolysis of Glycyl-L-tyrosine (EC 3.4.11.23), encoded by (Bacteroides_fragilis_BOB25__.RAST.CDS.4134 or Bacteroides_fragilis_BOB25__.RAST.CDS.2463) or Bacteroides_fragilis_BOB25__.RAST.CDS.577 or (Bacteroides_fragilis_BOB25__.RAST.CDS.3008 or Bacteroides_fragilis_BOB25__.RAST.CDS.702).
- Gly-Cys + H2O -> L-cysteine + Glycine in the cytosol. Gly-Cys aminopeptidase, encoded by (Bacteroides_fragilis_BOB25__.RAST.CDS.4134 or Bacteroides_fragilis_BOB25__.RAST.CDS.2463) or Bacteroides_fragilis_BOB25__.RAST.CDS.577 or (Bacteroides_fragilis_BOB25__.RAST.CDS.702 or Bacteroides_fragilis_BOB25__.RAST.CDS.3008).